TCA cycle in Thiohalobacter thiocyanaticus FOKN1

Genome GCF_002356355.1 (Gammaproteobacteria); 11 of 16 orthologous groups present.

- GltA, Citrate synthase (COG0372; EC 2.3.3.16): CFK21_RS08985 (WP_096366345.1, 435 aa), CFK21_RS13455 (WP_096367135.1, 385 aa)
  oxaloacetate + acetyl-CoA + H2O = citrate + CoA + H(+)
- AcnA, Aconitase A (COG1048; EC 4.2.1.3): CFK21_RS09715 (WP_096366474.1, 889 aa)
  citrate = D-threo-isocitrate
- Icd, Isocitrate dehydrogenase (COG0538; EC 1.1.1.42): CFK21_RS09685 (WP_096367568.1, 424 aa)
  D-threo-isocitrate + NADP(+) = 2-oxoglutarate + CO2 + NADPH
- IcdM, Isocitrate dehydrogenase (COG2838; EC 1.1.1.42): CFK21_RS08080 (WP_096366178.1, 741 aa)
  D-threo-isocitrate + NADP(+) = 2-oxoglutarate + CO2 + NADPH
- LeuB, Isocitrate dehydrogenase (COG0473; EC 1.1.1.42): CFK21_RS07540 (WP_096366089.1, 358 aa)
  D-threo-isocitrate + NADP(+) = 2-oxoglutarate + CO2 + NADPH
- SucA, 2-oxoglutarate dehydrogenase complex, dehydrogenase (E1) component (COG0567; EC 1.2.4.2): CFK21_RS09175 (WP_197702935.1, 950 aa)
  N(6)-[(R)-lipoyl]-L-lysyl-[protein] + 2-oxoglutarate + H(+) = N(6)-[(R)-S(8)-succinyldihydrolipoyl]-L-lysyl-[protein] + CO2
- SucD, Succinyl-CoA synthetase, alpha subunit (COG0074; EC 6.2.1.5): CFK21_RS12875 (WP_096367036.1, 289 aa)
  succinate + ATP + CoA = succinyl-CoA + ADP + phosphate
- SucC, Succinyl-CoA synthetase, beta subunit (COG0045; EC 6.2.1.5): CFK21_RS12880 (WP_096367037.1, 394 aa)
  succinate + ATP + CoA = succinyl-CoA + ADP + phosphate
- SdhA, Succinate dehydrogenase, flavoprotein subunit (COG1053; EC 1.3.5.1): CFK21_RS08105 (WP_096366183.1, 622 aa), CFK21_RS10435 (WP_096366596.1, 588 aa)
  a quinone + succinate = fumarate + a quinol
- SdhB/FrdB, Succinate dehydrogenase, Fe-S protein subunit (COG0479; EC 1.3.5.1): CFK21_RS10430 (WP_096366595.1, 233 aa)
  a quinone + succinate = fumarate + a quinol
- FumC, Fumarase hydratase, class II (COG0114; EC 4.2.1.2): CFK21_RS03995 (WP_096364988.1, 461 aa)
  (S)-malate = fumarate + H2O
Not found in this genome: AcnB (COG1049), TtdA (COG1951), FumA (COG1838), Mdh (COG0039), AllD (COG2055)
